Coenzyme A biosynthesis in Hyphomicrobium denitrificans 1NES1

Class: Cofactor biosynthesis. Proteins placed by automatic annotation (unreviewed entries).

Sub-pathway: CoA from (R)-pantothenate
Step 1 of 5: pantothenate kinase (EC 2.7.1.33). Genes: coaA (HYPDE_39788, N0BGR9)
  (R)-pantothenate + ATP = (R)-4'-phosphopantothenate + ADP + H(+) [RHEA:16373]
Step 3 of 5: phosphopantothenoylcysteine decarboxylase (EC 4.1.1.36); phosphopantothenate--cysteine ligase (CTP) (EC 6.3.2.5). Genes: coaBC (HYPDE_41663, N0BIQ8)
  N-[(R)-4-phosphopantothenoyl]-L-cysteine + H(+) = (R)-4'-phosphopantetheine + CO2 [RHEA:16793]
  (R)-4'-phosphopantothenate + L-cysteine + CTP = N-[(R)-4-phosphopantothenoyl]-L-cysteine + CMP + diphosphate + H(+) [RHEA:19397]
Step 4 of 5: pantetheine-phosphate adenylyltransferase (EC 2.7.7.3). Genes: coaD (HYPDE_33798, N0B868)
  (R)-4'-phosphopantetheine + ATP + H(+) = 3'-dephospho-CoA + diphosphate [RHEA:19801]
Step 5 of 5: dephospho-CoA kinase (EC 2.7.1.24). Genes: coaE (HYPDE_39693, N0BBI0)
  3'-dephospho-CoA + ATP = ADP + CoA + H(+) [RHEA:18245]
